A KEGG organism pathway
Organism: Thermomonas carbonis (Prokaryotes > Bacteria > other Gammaproteobacteria > Thermomonas)
Genes are placed on KEGG's reference pathway by orthology. The organism may not use every step.

Reactions
  sn-Glycerol 3-phosphate => 1-Acyl-sn-glycerol 3-phosphate. sn-Glycerol 3-phosphate + Acyl-CoA <=> 1-Acyl-sn-glycerol 3-phosphate + CoA (R00851, EC 2.3.1.15). Catalysed by glycerol-3-phosphate O-acyltransferase: plsB (H9L16_04770).
  1,2-Diacyl-sn-glycerol => Triacylglycerol. Triacylglycerol + CoA <=> 1,2-Diacyl-sn-glycerol + Acyl-CoA (R02251, EC 2.3.1.20). Catalysed by wax synthase / diacylglycerol O-acyltransferase: H9L16_12825.
  Acyl phosphate + sn-Glycerol 3-phosphate => 1-Acyl-sn-glycerol 3-phosphate. Acyl phosphate + sn-Glycerol 3-phosphate <=> 1-Acyl-sn-glycerol 3-phosphate + Orthophosphate (R12241, EC 2.3.1.275). Catalysed by acyl phosphate:glycerol-3-phosphate acyltransferase: plsY (H9L16_07185).
  1,2-Diacyl-sn-glycerol => Phosphatidate. ATP + 1,2-Diacyl-sn-glycerol <=> ADP + Phosphatidate (R02240, EC 2.7.1.107). Catalysed by diacylglycerol kinase (ATP): H9L16_08715.
  Glycerol <=> D-Glyceraldehyde. Glycerol + NADP+ <=> D-Glyceraldehyde + NADPH + H+ (R01041, EC 1.1.1.2). Catalysed by alcohol dehydrogenase (NADP+): H9L16_13630.

The pathway described above: Glycerolipid metabolism - Thermomonas carbonis
KEGG pathway tcn00561
Class: Metabolism > Lipid metabolism
